Mureine biosynthesis in Carboxydocella thermautotrophica 41

Genome GCA_003054495.1 (Clostridia); 11 of 11 orthologous groups present.

- MurA, UDP-N-acetylglucosamine enolpyruvyl transferase (COG0766; EC 2.5.1.7): CTH_0276 (AVX29885.1, 454 aa), CTH_0366 (AVX29973.1, 419 aa), CTH_1881 (AVX31452.1, 431 aa)
- MurB, UDP-N-acetylmuramate dehydrogenase (COG0812; 1.3.1.98): CTH_1882 (AVX31453.1, 298 aa)
- MurC, UDP-N-acetylmuramate-alanine ligase (COG0773; EC 6.3.2.8): CTH_1883 (AVX31454.1, 454 aa)
- MurD, UDP-N-acetylmuramoylalanine-D-glutamate ligase (COG0771; EC 6.3.2.9): CTH_1886 (AVX31457.1, 450 aa)
- MurE, UDP-N-acetylmuramyl tripeptide synthase (COG0769; EC 6.3.2.13): CTH_0044 (AVX29673.1, 883 aa), CTH_1889 (AVX31460.1, 493 aa)
- MurF, UDP-N-acetylmuramyl pentapeptide synthase (COG0770; EC 6.3.2.10): CTH_1888 (AVX31459.1, 458 aa)
- Rfe, UDP-N-acetylmuramyl pentapeptide phosphotransferase/UDP-N-acetylglucosamine-1-phosphate transferase (COG0472; EC 2.7.8.13): CTH_0419 (AVX30024.1, 345 aa), CTH_0653 (AVX30256.1, 329 aa), CTH_1887 (AVX31458.1, 323 aa)
- MurG, UDP-N-acetylglucosamine:LPS N-acetylglucosamine transferase (COG0707; EC 2.4.1.227): CTH_1884 (AVX31455.1, 369 aa), CTH_2445 (AVX31984.1, 376 aa)
- MurI, Glutamate racemase (COG0796; EC 5.1.1.3): CTH_0620 (AVX30223.1, 265 aa)
- DdlA, D-alanine-D-alanine ligase (COG1181; EC 6.3.2.4): CTH_0044 (AVX29673.1, 883 aa), CTH_1490 (AVX31080.1, 320 aa)
- Alr, Alanine racemase (COG0787; EC 5.1.1.1): CTH_1967 (AVX31538.1, 374 aa)
